Organism: Methylosinus trichosporium OB3b, genome GCF_002752655.1 (Alphaproteobacteria); 9 of 12 orthologous groups of one pathway present.

- MetL1, Aspartate kinase (COG0527; EC 2.7.2.4): CQW49_RS02245 (WP_003609795.1, 410 aa)
  L-aspartate + ATP = 4-phospho-L-aspartate + ADP
- Asd, Aspartate-semialdehyde dehydrogenase (COG0136; EC 1.2.1.11): CQW49_RS17825 (WP_003610318.1, 344 aa)
  L-aspartate 4-semialdehyde + phosphate + NADP(+) = 4-phospho-L-aspartate + NADPH + H(+)
- DapA, 4-hydroxy-tetrahydrodipicolinate synthase (COG0329; EC 4.3.3.7): CQW49_RS13435 (WP_003608991.1, 296 aa), CQW49_RS15430 (WP_003615043.1, 299 aa)
  L-aspartate 4-semialdehyde + pyruvate = (2S,4S)-4-hydroxy-2,3,4,5-tetrahydrodipicolinate + H2O + H(+)
- DapB, 4-hydroxy-tetrahydrodipicolinate reductase (COG0289; EC 1.17.1.8): CQW49_RS21295 (WP_003614557.1, 272 aa)
  (1) (S)-2,3,4,5-tetrahydrodipicolinate + NAD(+) + H2O = (2S,4S)-4-hydroxy-2,3,4,5-tetrahydrodipicolinate + NADH + H(+). (2) (S)-2,3,4,5-tetrahydrodipicolinate + NADP(+) + H2O = (2S,4S)-4-hydroxy-2,3,4,5-tetrahydrodipicolinate + NADPH + H(+)
- DapD, Tetrahydrodipicolinate N-succinyltransferase (COG2171; EC 2.3.1.117): CQW49_RS16605 (WP_003613029.1, 285 aa)
  (S)-2,3,4,5-tetrahydrodipicolinate + succinyl-CoA + H2O = (S)-2-succinylamino-6-oxoheptanedioate + CoA
- DapF, Diaminopimelate epimerase (COG0253; EC 5.1.1.7): CQW49_RS00230 (WP_003611267.1, 288 aa)
  (2S,6S)-2,6-diaminopimelate = meso-2,6-diaminopimelate
- LysA, Diaminopimelate decarboxylase (COG0019; EC 4.1.1.20): CQW49_RS06705 (WP_003611318.1, 380 aa), CQW49_RS10745 (WP_003609944.1, 422 aa)
  meso-2,6-diaminopimelate + H(+) = L-lysine + CO2
- ARO8, 2-aminoadipate aminotransferase (COG1167; EC 2.6.1.39): CQW49_RS00255 (WP_003611260.1, 502 aa)
  L-2-aminoadipate + 2-oxoglutarate = 2-oxoadipate + L-glutamate
- LysX, LysW-2-aminoadipate ligase (COG0189; EC 6.3.2.43): CQW49_RS13525 (WP_003608955.1, 321 aa), CQW49_RS17925 (WP_003610277.1, 416 aa), CQW49_RS18755 (WP_040566872.1, 402 aa), CQW49_RS19450 (WP_003612510.1, 318 aa)
  [amino-group carrier protein]-C-terminal-L-glutamate + L-2-aminoadipate + ATP = [amino-group carrier protein]-C-terminal-N-(1,4-dicarboxybutan-1-yl)-L-glutamine + ADP + phosphate + H(+)
Not found in this genome: AbgB (COG1473), Lys2b (COG3320), Saccharopine reductase (COG1748)

Pathway or system: Lysine biosynthesis.
